EMBL GEMs Henriciella marina DSM 19595: Tyrosine, Tryptophan, and Phenylalanine Metabolism
Organism: Henriciella marina DSM 19595
20 reactions and 20 genes.
The model file names no subsystems; reactions are grouped by the subsystem or pathway that their identifiers have in BiGG, VMH, KEGG or MetaCyc, so a group may be only a fragment of its pathway.

- D-Erythrose 4-phosphate + H2O + Phosphoenolpyruvate → 2-Dehydro-3-deoxy-D-arabino-heptonate 7-phosphate + Phosphate in the cytosol. 3-deoxy-D-arabino-heptulosonate 7-phosphate synthetase (EC 2.5.1.54), encoded by WP_018147122.1.
- 2-Dehydro-3-deoxy-D-arabino-heptonate 7-phosphate → 3-Dehydroquinate + Phosphate in the cytosol. 3-dehydroquinate synthase (EC 4.2.3.4), encoded by WP_018148980.1.
- 3-Dehydroquinate → 3-Dehydroshikimate + H2O in the cytosol. 3-dehydroquinate dehydratase, irreversible (EC 4.2.1.10), encoded by WP_018147018.1.
- 3-Dehydroshikimate + H+ + NADPH ⇌ NADP+ + Shikimate in the cytosol. Shikimate dehydrogenase (EC 1.1.1.282), encoded by WP_018148818.1.
- ATP + Shikimate → ADP + H+ + Shikimate 5-phosphate in the cytosol. Shikimate kinase (EC 2.7.1.71), encoded by WP_018148981.1.
- Phosphoenolpyruvate + Shikimate 5-phosphate ⇌ 5-O-(1-Carboxyvinyl)-3-phosphoshikimate + Phosphate in the cytosol. 3-phosphoshikimate 1-carboxyvinyltransferase (EC 2.5.1.19), encoded by WP_018148569.1.
- 5-O-(1-Carboxyvinyl)-3-phosphoshikimate → Chorismate + Phosphate in the cytosol. Chorismate synthase (EC 4.2.3.5), encoded by WP_018147655.1.
- Chorismate + L-Glutamine → Anthranilate + L-Glutamate + H+ + Pyruvate in the cytosol. Anthranilate synthase (EC 4.1.3.27), encoded by WP_018147195.1 and WP_018147196.1.
- Anthranilate + 5-Phospho-alpha-D-ribose 1-diphosphate → Diphosphate + N-(5-Phospho-D-ribosyl)anthranilate in the cytosol. Anthranilate phosphoribosyltransferase (EC 2.4.2.18), encoded by WP_018147193.1.
- N-(5-Phospho-D-ribosyl)anthranilate → 1-(2-Carboxyphenylamino)-1-deoxy-D-ribulose 5-phosphate in the cytosol. Phosphoribosylanthranilate isomerase (irreversible) (EC 5.3.1.24), encoded by WP_018148710.1.
- 1-(2-Carboxyphenylamino)-1-deoxy-D-ribulose 5-phosphate + H+ → C'-(3-Indolyl)-glycerol 3-phosphate + CO2 + H2O in the cytosol. Indole-3-glycerol-phosphate synthase (EC 4.1.1.48), encoded by WP_018147192.1 or WP_018148710.1.
- C'-(3-Indolyl)-glycerol 3-phosphate + L-Serine → Glyceraldehyde 3-phosphate + H2O + L-Tryptophan in the cytosol. Tryptophan synthase (indoleglycerol phosphate) (EC 4.2.1.20), encoded by WP_018148707.1 and WP_040500528.1.
- C'-(3-Indolyl)-glycerol 3-phosphate → Glyceraldehyde 3-phosphate + Indole in the cytosol. Tryptophan synthase (indoleglycerol phosphate) (EC 4.2.1.20), encoded by WP_018148707.1.
- Indole + L-Serine → H2O + L-Tryptophan in the cytosol. Tryptophan synthase (indole) (EC 4.2.1.20), encoded by WP_040500528.1.
- 2-Oxoglutarate + L-Phenylalanine ⇌ L-Glutamate + Phenylpyruvate in the cytosol. Phenylalanine transaminase (EC 2.6.1.9), encoded by WP_018148067.1 or WP_018149143.1 or WP_018149188.1.
- 2-Oxoglutarate + L-Tyrosine ⇌ 3-(4-Hydroxyphenyl)pyruvate + L-Glutamate in the cytosol. Tyrosine transaminase (EC 2.6.1.1, 2.6.1.5, 2.6.1.57), encoded by WP_018149143.1 or WP_018149188.1.
- CoA + Phenylpyruvate + Ferredoxin (oxidized form 4:2) ⇌ CO2 + H+ + Phenylacetyl-CoA + Ferredoxin (reduced form 4:2) in the cytosol. Indolepyruvate ferredoxin oxidoreductase (phenylpyvurate), no gene assigned.
- Chorismate → Prephenate in the cytosol. Chorismate mutase (EC 5.4.99.5), encoded by WP_018149126.1.
- NAD+ + Prephenate → 3-(4-Hydroxyphenyl)pyruvate + CO2 + NADH in the cytosol. Prephenate dehydrogenase (EC 1.3.1.12), encoded by WP_018148569.1 or WP_018149126.1 or WP_018149187.1.
- H+ + Prephenate → CO2 + H2O + Phenylpyruvate in the cytosol. Prephenate dehydratase (EC 4.2.1.91), encoded by WP_018149513.1.

Genes: WP_018147193.1, WP_018147195.1, WP_018147196.1, WP_018149126.1, WP_018147655.1, WP_018147122.1, WP_018148980.1, WP_018147018.1, WP_018147192.1, WP_018148710.1, WP_018148067.1, WP_018149143.1, WP_018149188.1, WP_018148569.1, WP_018149187.1, WP_018149513.1, WP_018148818.1, WP_018148981.1, WP_018148707.1, WP_040500528.1